Pathway: Neuroactive ligand signaling - Nyctereutes procyonoides (raccoon dog)
KEGG pathway npo04082
Organism: Nyctereutes procyonoides (raccoon dog) (Eukaryotes > Animals > Mammals > Carnivora)
Projected from a reference pathway through KEGG orthologs, so not all of it need apply to this organism.
Class: Environmental Information Processing > Signaling molecules and interaction

Neuroactive ligand signaling is a process where receptors and ligands on the cell membrane initiate intracellular signaling pathways. It plays a crucial role in the development of various brain disorders.

[Interactions and regulation (reference wiring, genes placed by orthology)]
* L-Glutamate is linked to GRM1/GRM5, GRM2 group (GRM2, GRM3, GRM4, GRM6, GRM7, GRM8), GRIN3A group (GRIN3A, GRIN3B, GRIN1, GRIN2A, GRIN2B, GRIN2C, GRIN2D), GRIA1 group (GRIA1, GRIA2, GRIA3, GRIA4), GRIK1 group (GRIK1, GRIK2, GRIK3, GRIK4, GRIK5) and SLC1A1 group (SLC1A1, SLC1A2, SLC1A3, SLC1A6, SLC1A7) (relation type not given).
* GRM1/GRM5 activates GNAQ and GNAS/129497848 [GNAS]/129512833 [GNAS].
* GNAQ activates PLCB1 group (PLCB1, PLCB4, PLCB3, PLCB2).
* PLCB1 group is linked to PRKCA/PRKCB/PRKCG via Diacylglycerol.
* GNAS/129497848 [GNAS]/129512833 [GNAS] activates ADCY2 group (ADCY2, ADCY3, ADCY5, ADCY6, ADCY7, ADCY8, ADCY9, ADCY4, 129515724 [ADCY1], 129516202 [ADCY1]).
* ADCY2 group is linked to PRKACB/PRKACA via 3',5'-Cyclic AMP.
* GRM2 group activates GNB5 group (GNB5, GNAI1, GNAI3, GNAI2, GNAO1, GNB1, GNB2, GNB3, GNG3, GNG4, GNG5, GNG7, GNG10, GNG11, GNGT1, GNGT2, GNG13, GNG2, GNG12, GNG14, GNB4, GNG8, 129520847 [GNG5]).
* GNB5 group inhibits ADCY3 group (ADCY2, ADCY3, ADCY5, ADCY6, ADCY7, ADCY8, ADCY9, ADCY4, GABRR3, GABRR1, GABRR2, 129515724 [ADCY1], 129516202 [ADCY1]).
* Calcium cation/Sodium cation is linked to GRIN3A group (relation type not given).
* Sodium cation is linked to GRIA1 group (relation type not given).
* L-Adrenaline/L-Noradrenaline is linked to ADRA1D/ADRA1B/ADRA1A, ADRB1/ADRB2, ADRA2A/ADRA2B/ADRA2C and SLC6A2 (relation type not given).
* ADRA1D/ADRA1B/ADRA1A activates GNA11/GNAQ.
* GNA11/GNAQ activates PLCB1 group.
* ADRA2A/ADRA2B/ADRA2C activates GNB5 group.
* GNB5 group inhibits ADCY2 group.
* ADRB1/ADRB2 activates GNAS/129497848 [GNAS]/129512833 [GNAS].
* L-Adrenaline/L-Noradrenaline is linked to SLC18A1/SLC18A2 (relation type not given).
* Sodium cation/Calcium cation is linked to GRIK1 group (relation type not given).
* L-Glutamate is linked to SLC17A7/SLC17A6/SLC17A8 (relation type not given).
* Histamine is linked to HRH1, HRH2 and HRH3 (relation type not given).
* HRH3 activates GNB5 group.
* HRH2 activates GNAS/129497848 [GNAS]/129512833 [GNAS].
* HRH1 activates GNA11/GNAQ.
* Histamine is linked to SLC18A1/SLC18A2 (relation type not given).
* 4-Aminobutanoate is linked to GABBR2, GABRR3 group (GABRR3, GABRR1, GABRR2, GABRA1, GABRA6, GABRA5, GABRA3, GABRA4, GABRA2, GABRB2, GABRB3, GABRB1, GABRD, GABRE, GABRG2, GABRG3, GABRG1, GABRP, GABRQ) and SLC6A1 group (SLC6A1, SLC6A11, SLC6A13, 129503446 [SLC6A12]) (relation type not given).
* GABBR2 activates GNB5 group.
* Glycine is linked to GLRA1/GLRB/GLRA3 and SLC6A5/SLC6A9 (relation type not given).
* Cl- is linked to GLRA1/GLRB/GLRA3 (relation type not given).
* 4-Aminobutanoate is linked to SLC32A1 (relation type not given).
* ATP/ADP/UTP is linked to P2RY1 group (P2RY1, P2RY2, P2RY4, P2RY6) (relation type not given).
* P2RY1 group activates GNA11/GNAQ.
* Acetylcholine is linked to CHRM1/CHRM3/CHRM5, CHRM2/CHRM4 and CHRNA3 group (CHRNA3, CHRNA4, CHRNB2, CHRNB4, CHRNA6, 129510377 [CHRNA7]) (relation type not given).
* CHRM2/CHRM4 activates GNB5 group.
* CHRM1/CHRM3/CHRM5 activates GNA11/GNAQ.
* Glycine is linked to SLC32A1 (relation type not given).
* ADP/UDP-glucose is linked to P2RY13/P2RY12/P2RY14 (relation type not given).
* P2RY13/P2RY12/P2RY14 activates GNB5 group.
* ATP is linked to P2RX2 group (P2RX2, P2RX1, P2RX3, P2RX4, P2RX5, P2RX6) (relation type not given).
* ATP is linked to ADORA1 (relation type not given).
* ADORA1 activates GNAS/129497848 [GNAS]/129512833 [GNAS].
* Adenosine is linked to ADORA2A/ADORA2B (relation type not given).
* ADORA2A/ADORA2B activates GNB5 group.
* Sodium cation/Calcium cation is linked to P2RX2 group (relation type not given).
* ACHE is linked to CHAT via Choline.
* CHAT is linked to SLC18A3 via Acetylcholine.
* Sodium cation/Calcium cation is linked to CHRNA3 group (relation type not given).
* POMC activates MC3R.
* MC3R activates GNAS/129497848 [GNAS]/129512833 [GNAS].
* ATP is linked to SLC17A9 (relation type not given).
* Dopamine is linked to DRD1, DRD5, DRD2/DRD3/DRD4 and SLC6A3 (relation type not given).
* DRD1 activates GNAQ.
* DRD2/DRD3/DRD4 activates GNB5 group.
* GNB5 group inhibits ADCY5.
* DRD5 activates GNAL group (GNAL, GNAS, 129497848 [GNAS], 129512833 [GNAS]).
* GNAL group activates ADCY5.
* ADCY5 is linked to PRKACB/PRKACA via 3',5'-Cyclic AMP.
* Dopamine is linked to SLC18A1/SLC18A2 (relation type not given).
* AGRP inhibits MC3R.
* POMC activates OGFR group (OGFR, OGFRL1, OPRD1, OPRK1, OPRL1, OPRM1).
* OGFR group activates GNB5 group.
* PDYN activates OGFR group.
* TAC4/TAC1 activates TACR1.
* TACR1 activates GNA11/GNAQ.
* Serotonin is linked to HTR2B/HTR2A/HTR2C, HTR4/HTR6/HTR7, HTR1F group (HTR1F, HTR1B, HTR1E, HTR1A, HTR1D, HTR5A, 129503986 [HTR5]) and SLC6A4 (relation type not given).
* HTR1F group activates GNB5 group.
* HTR4/HTR6/HTR7 activates GNAS/129497848 [GNAS]/129512833 [GNAS].
* HTR2B/HTR2A/HTR2C activates GNA11/GNAQ.
* TAC1 activates TACR2.
* TACR2 activates GNA11/GNAQ.
* TAC3 activates TACR3.
* TACR3 activates GNA11/GNAQ.
* Serotonin is linked to SLC18A1/SLC18A2 (relation type not given).

[Genes]
* CHAT (129523001): choline O-acetyltransferase [K00623; EC 2.3.1.6]
* ACHE (129519694): acetylcholinesterase isoform X1 [K01049; EC 3.1.1.7]
* PRKCA (129494612): protein kinase C alpha type [K02677; EC 2.7.11.13]
* CHRM1 (129499185): muscarinic acetylcholine receptor M1 [K04129]
* CHRM2 (129515649): muscarinic acetylcholine receptor M2 [K04130]
* CHRM3 (129499244): muscarinic acetylcholine receptor M3 [K04131]
* CHRM4 (129500068): muscarinic acetylcholine receptor M4 [K04132]
* CHRM5 (129504266): muscarinic acetylcholine receptor M5 [K04133]
* ADRA1A (129523273): alpha-1A adrenergic receptor isoform X1 [K04135]
* ADRA1B (129509949): alpha-1B adrenergic receptor [K04136]
* ADRA1D (129521440): alpha-1D adrenergic receptor [K04137]
* ADRA2A (129493532): alpha-2A adrenergic receptor [K04138]
* ADRA2B (129510972): alpha-2B adrenergic receptor [K04139]
* ADRA2C (129510402): alpha-2C adrenergic receptor [K04140]
* ADRB1 (129523256): LOW QUALITY PROTEIN: beta-1 adrenergic receptor [K04141]
* ADRB2 (129509323): beta-2 adrenergic receptor [K04142]
* DRD1 (129509757): D(1A) dopamine receptor [K04144]
* DRD2 (129497515): D(2) dopamine receptor isoform X1 [K04145]
* DRD3 (129503916): dopamine receptor D3 [K04146]
* DRD4 (129494047): dopamine receptor D4 [K04147]
* HRH1 (129521809): histamine H1 receptor [K04149]
* HRH2 (129509978): histamine H2 receptor isoform X1 [K04150]
* HRH3 (129495943): histamine receptor H3 [K04151]
* HTR1F (129502643): 5-hydroxytryptamine receptor 1F [K04153]
* HTR1B (129512721): 5-hydroxytryptamine receptor 1B [K04153]
* HTR1E (129512951): 5-hydroxytryptamine receptor 1E [K04153]
* HTR1A (129513285): 5-hydroxytryptamine receptor 1A [K04153]
* HTR1D (129513893): 5-hydroxytryptamine receptor 1D [K04153]
* HTR2B (129493604): LOW QUALITY PROTEIN: 5-hydroxytryptamine receptor 2B [K04157]
* HTR2A (129516551): 5-hydroxytryptamine receptor 2A [K04157]
* HTR2C (129518504): 5-hydroxytryptamine receptor 2C [K04157]
* HTR4 (129509379): 5-hydroxytryptamine receptor 4 [K04160]
* 129503986: 5-hydroxytryptamine receptor 5 [K04161]
* HTR5A (129516165): 5-hydroxytryptamine receptor 5A [K04161]
* HTR6 (129513818): 5-hydroxytryptamine receptor 6 [K04162]
* HTR7 (129515548): 5-hydroxytryptamine receptor 7 isoform X1 [K04163]
* MC3R (129521840): melanocortin 3 receptor [K04201]
* OPRD1 (129513911): delta-type opioid receptor [K04213]
* OPRK1 (129505327): kappa-type opioid receptor [K04214]
* OPRM1 (129499790): LOW QUALITY PROTEIN: mu-type opioid receptor [K04215]
* OPRL1 (129495293): nociceptin receptor [K04216]
* TACR1 (129501409): substance-P receptor [K04222]
* TACR2 (129509550): substance-K receptor [K04223]
* TACR3 (129521230): neuromedin-K receptor [K04224]
* ADORA1 (129505743): adenosine receptor A1 isoform X1 [K04265]
* ADORA2A (129508049): adenosine receptor A2a [K04266]
* ADORA2B (129496986): adenosine receptor A2b [K04267]
* P2RY2 (129506766): P2Y purinoceptor 2 [K04269]
* P2RY1 (129507367): P2Y purinoceptor 1 [K04270]
* P2RY4 (129517941): P2Y purinoceptor 4 [K04271]
* P2RY6 (129506625): P2Y purinoceptor 6 [K04272]
* P2RY12 (129507254): P2Y purinoceptor 12 [K04298]
* P2RY14 (129507253): P2Y purinoceptor 14 [K04299]
* PRKACB (129519960): cAMP-dependent protein kinase catalytic subunit beta isoform X1 [K04345; EC 2.7.11.11]
* PRKACA (129521768): cAMP-dependent protein kinase catalytic subunit alpha isoform X1 [K04345; EC 2.7.11.11]
* GNG12 (129519244): guanine nucleotide-binding protein G(I)/G(S)/G(O) subunit gamma-12 [K04347]
* GNG14 (129521436): putative guanine nucleotide-binding protein G(I)/G(S)/G(O) subunit gamma-14 [K04347]
* GNAO1 (129513852): guanine nucleotide-binding protein G(o) subunit alpha isoform X1 [K04534]
* GNB1 (129497735): guanine nucleotide-binding protein G(I)/G(S)/G(T) subunit beta-1 [K04536]
* GNB2 (129520313): guanine nucleotide-binding protein G(I)/G(S)/G(T) subunit beta-2 [K04537]
* GNB4 (129498348): guanine nucleotide-binding protein subunit beta-4 [K04538]
* GNB5 (129506463): guanine nucleotide-binding protein subunit beta-5 isoform X1 [K04539]
* GNG3 (129501173): guanine nucleotide-binding protein G(I)/G(S)/G(O) subunit gamma-3 [K04540]
* GNG4 (129499161): guanine nucleotide-binding protein G(I)/G(S)/G(O) subunit gamma-4 isoform X1 [K04541]
* GNG5 (129520219): guanine nucleotide-binding protein G(I)/G(S)/G(O) subunit gamma-5 [K04542]
* 129520847: guanine nucleotide-binding protein G(I)/G(S)/G(O) subunit gamma-5-like [K04542]
* GNG7 (129522362): guanine nucleotide-binding protein G(I)/G(S)/G(O) subunit gamma-7 [K04543]
* GNG8 (129499702): guanine nucleotide-binding protein G(I)/G(S)/G(O) subunit gamma-8 [K04544]
* GNG10 (129494664): guanine nucleotide-binding protein G(I)/G(S)/G(O) subunit gamma-10 [K04545]
* GNG11 (129498223): guanine nucleotide-binding protein G(I)/G(S)/G(O) subunit gamma-11 [K04546]
* GNG13 (129519415): guanine nucleotide-binding protein G(I)/G(S)/G(O) subunit gamma-13 [K04547]
* GNGT1 (129498294): guanine nucleotide-binding protein G(T) subunit gamma-T1 [K04548]
* GNGT2 (129512848): guanine nucleotide-binding protein G(I)/G(S)/G(O) subunit gamma-T2 [K04549]
* GRM1 (129500488): metabotropic glutamate receptor 1 isoform X1 [K04603]
* GRM5 (129506787): metabotropic glutamate receptor 5 isoform X1 [K04604]
* GRM2 (129522491): metabotropic glutamate receptor 2 [K04605]
* GRM3 (129498083): metabotropic glutamate receptor 3 [K04606]
* GRM4 (129512305): metabotropic glutamate receptor 4 [K04607]
* GRM6 (129495080): metabotropic glutamate receptor 6 [K04608]
* GRM7 (129522572): metabotropic glutamate receptor 7 [K04609]
* GRM8 (129498197): metabotropic glutamate receptor 8 isoform X1 [K04610]
* GABBR2 (129494520): gamma-aminobutyric acid type B receptor subunit 2 [K04615]
* GNAI1 (129494269): guanine nucleotide-binding protein G(i) subunit alpha-1 [K04630]
* GNAI3 (129519569): guanine nucleotide-binding protein G(i) subunit alpha-3 [K04630]
* GNAI2 (129522106): guanine nucleotide-binding protein G(i) subunit alpha-2 [K04630]
* GNAS (129497792): guanine nucleotide-binding protein G(s) subunit alpha isoforms XLas isoform X1 [K04632]
* 129497848: guanine nucleotide-binding protein G(s) subunit alpha [K04632]
* 129512833: guanine nucleotide-binding protein G(s) subunit alpha [K04632]
* GNAL (129508633): LOW QUALITY PROTEIN: guanine nucleotide-binding protein G(olf) subunit alpha [K04633]
* GNAQ (129500644): guanine nucleotide-binding protein G(q) subunit alpha [K04634]
* GNA11 (129522061): guanine nucleotide-binding protein subunit alpha-11 [K04635]
* CHRNA3 (129520705): neuronal acetylcholine receptor subunit alpha-3 [K04805]
* CHRNA4 (129496290): neuronal acetylcholine receptor subunit alpha-4 [K04806]
* CHRNA6 (129516013): neuronal acetylcholine receptor subunit alpha-6 isoform X1 [K04808]
* 129510377: nicotinic acetylcholine receptor alpha-7 [K04809]
* CHRNB2 (129509121): neuronal acetylcholine receptor subunit beta-2 [K04813]
* CHRNB4 (129520248): neuronal acetylcholine receptor subunit beta-4 [K04815]
* SLC6A1 (129522454): sodium- and chloride-dependent GABA transporter 1 [K05034]
* SLC6A2 (129513762): solute carrier family 6 (neurotransmitter transporter, noradrenalin) member 2 [K05035]
* SLC6A3 (129498894): sodium-dependent dopamine transporter [K05036]
* SLC6A4 (129494950): solute carrier family 6 (neurotransmitter transporter, serotonin) member 4 [K05037]
* SLC6A5 (129504755): solute carrier family 6 (neurotransmitter transporter, glycine) member 5/9 [K05038]
* SLC6A9 (129520870): solute carrier family 6 (neurotransmitter transporter, glycine) member 5/9 [K05038]
* SLC6A11 (129522455): sodium- and chloride-dependent GABA transporter 3 [K05044]
* 129503446: sodium- and chloride-dependent betaine transporter [K05045]
* SLC6A13 (129503480): sodium- and chloride-dependent GABA transporter 2 isoform X1 [K05046]
* GABRA1 (129509634): gamma-aminobutyric acid receptor subunit alpha-1 [K05175]
* GABRA6 (129509772): gamma-aminobutyric acid receptor subunit alpha-6 [K05175]
* GABRA5 (129510385): gamma-aminobutyric acid receptor subunit alpha-5 [K05175]
* GABRA3 (129518493): gamma-aminobutyric acid receptor subunit alpha-3 isoform X1 [K05175]
* GABRA4 (129518942): gamma-aminobutyric acid receptor subunit alpha-4 isoform X1 [K05175]
* GABRA2 (129519943): gamma-aminobutyric acid receptor subunit alpha-2 isoform X1 [K05175]
* GABRB2 (129509631): gamma-aminobutyric acid receptor subunit beta-2 [K05181]
* GABRB3 (129510508): gamma-aminobutyric acid receptor subunit beta-3 isoform X1 [K05181]
* GABRB1 (129520639): gamma-aminobutyric acid receptor subunit beta-1 isoform X1 [K05181]
* GABRD (129497728): gamma-aminobutyric acid receptor subunit delta [K05184]
* GABRE (129518490): gamma-aminobutyric acid receptor subunit epsilon [K05185]
* GABRG2 (129509332): gamma-aminobutyric acid receptor subunit gamma-2 isoform X1 [K05186]
* GABRG3 (129510567): gamma-aminobutyric acid receptor subunit gamma-3 [K05186]
* GABRG1 (129519006): gamma-aminobutyric acid receptor subunit gamma-1 [K05186]
* GABRP (129509744): gamma-aminobutyric acid receptor subunit pi isoform X1 [K05189]
* GABRR3 (129503736): LOW QUALITY PROTEIN: gamma-aminobutyric acid receptor subunit rho-3 [K05190]
* GABRR1 (129512346): gamma-aminobutyric acid receptor subunit rho-1 [K05190]
* GABRR2 (129512927): gamma-aminobutyric acid receptor subunit rho-2 [K05190]
* GABRQ (129518135): gamma-aminobutyric acid receptor subunit theta [K05192]
* GLRA1 (129509762): glycine receptor subunit alpha-1 isoform X1 [K05193]
* GLRA3 (129493808): glycine receptor alpha-3 [K05195]
* GLRB (129517004): glycine receptor subunit beta [K05196]
* GRIA1 (129509702): glutamate receptor 1 isoform X1 [K05197]
* GRIA2 (129516741): glutamate receptor 2 isoform X1 [K05198]
* GRIA3 (129518361): glutamate receptor 3 isoform X1 [K05199]
* GRIA4 (129497696): glutamate receptor 4 isoform X1 [K05200]
* GRIK1 (129502092): glutamate receptor, ionotropic kainate 1 [K05201]
* GRIK2 (129512310): glutamate receptor, ionotropic kainate 2 [K05202]
* GRIK3 (129520724): glutamate receptor, ionotropic kainate 3 [K05203]
* GRIK4 (129497374): glutamate receptor, ionotropic kainate 4 [K05204]
* GRIK5 (129500868): glutamate receptor, ionotropic kainate 5 [K05205]
* GRIN1 (129505656): glutamate receptor ionotropic, NMDA 1 isoform X1 [K05208]
* GRIN2A (129520006): glutamate receptor ionotropic, NMDA 2A isoform X1 [K05209]
* GRIN2B (129517144): glutamate receptor ionotropic, NMDA 2B [K05210]
* GRIN2C (129511343): glutamate receptor ionotropic, NMDA 2C [K05211]
* GRIN2D (129500619): LOW QUALITY PROTEIN: glutamate receptor ionotropic, NMDA 2D [K05212]
* GRIN3A (129495048): glutamate receptor ionotropic, NMDA 3A [K05213]
* GRIN3B (129522251): LOW QUALITY PROTEIN: glutamate receptor ionotropic, NMDA 3B [K05214]
* P2RX1 (129509395): P2X purinoceptor 1 [K05215]
* P2RX2 (129507521): P2X purinoceptor 2 isoform X1 [K05216]
* P2RX3 (129494044): P2X purinoceptor 3 [K05217]
* P2RX4 (129507501): P2X purinoceptor 4 [K05218]
* P2RX5 (129505084): P2X purinoceptor 5 isoform X1 [K05219]
* P2RX6 (129507958): P2X purinoceptor 6 isoform X1 [K05221]
* POMC (129511116): pro-opiomelanocortin [K05228]
* AGRP (129497576): agouti related protein [K05231]
* TAC1 (129498253): tachykinin 1 [K05239]
* TAC3 (129512075): tachykinin 3 [K05240]
* TAC4 (129513058): tachykinin 4 [K05241]
* SLC1A1 (129500755): solute carrier family 1 (neuronal/epithelial high affinity glutamate transporter), member 1 [K05612]
* SLC1A2 (129494099): solute carrier family 1 (glial high affinity glutamate transporter), member 2 [K05613]
* SLC1A3 (129509509): solute carrier family 1 (glial high affinity glutamate transporter), member 3 [K05614]
* SLC1A6 (129521895): solute carrier family 1 (high affinity glutamate/aspartate transporter), member 6 [K05617]
* SLC1A7 (129497902): solute carrier family 1 (glutamate transporter), member 7 [K05618]
* DRD5 (129510132): D(1B) dopamine receptor [K05840]
* PLCB1 (129496894): 1-phosphatidylinositol 4,5-bisphosphate phosphodiesterase beta-1 isoform X1 [K05858; EC 3.1.4.11]
* PLCB4 (129497646): 1-phosphatidylinositol 4,5-bisphosphate phosphodiesterase beta-4 isoform X1 [K05858; EC 3.1.4.11]
* PLCB3 (129500550): 1-phosphatidylinositol 4,5-bisphosphate phosphodiesterase beta-3 [K05858; EC 3.1.4.11]
* PLCB2 (129504276): 1-phosphatidylinositol 4,5-bisphosphate phosphodiesterase beta-2 isoform X1 [K05858; EC 3.1.4.11]
* GNB3 (129503454): guanine nucleotide-binding protein G(I)/G(S)/G(T) subunit beta-3 [K07825]
* GNG2 (129496421): guanine nucleotide-binding protein G(I)/G(S)/G(O) subunit gamma-2 [K07826]
* 129515724: adenylate cyclase 1 [K08041; EC 4.6.1.1]
* 129516202: adenylate cyclase 1 [K08041; EC 4.6.1.1]
* ADCY2 (129498939): adenylate cyclase type 2 [K08042; EC 4.6.1.1]
* ADCY3 (129510932): adenylate cyclase type 3 [K08043; EC 4.6.1.1]
* ADCY4 (129499511): adenylate cyclase type 4 isoform X1 [K08044; EC 4.6.1.1]
* ADCY5 (129503910): adenylate cyclase type 5 [K08045; EC 4.6.1.1]
* ADCY6 (129517234): adenylate cyclase type 6 isoform X1 [K08046; EC 4.6.1.1]
* ADCY7 (129513386): adenylate cyclase type 7 isoform X1 [K08047; EC 4.6.1.1]
* ADCY8 (129502672): adenylate cyclase type 8 [K08048; EC 4.6.1.1]
* ADCY9 (129519450): adenylate cyclase type 9 [K08049; EC 4.6.1.1]
* SLC18A1 (129493778): MFS transporter, DHA1 family, solute carrier family 18 (vesicular amine transporter), member A1/2 [K08155]
* SLC18A2 (129523442): MFS transporter, DHA1 family, solute carrier family 18 (vesicular amine transporter), member A1/2 [K08155]
* P2RY13 (129507255): P2Y purinoceptor 13 [K08388]
* SLC17A7 (129499656): vesicular glutamate transporter 1 [K12302]
* SLC17A6 (129505037): vesicular glutamate transporter 2 [K12302]
* SLC17A8 (129516867): vesicular glutamate transporter 3 [K12302]
* SLC17A9 (129498226): MFS transporter, ACS family, solute carrier family 17 (sodium-dependent inorganic phosphate cotransporter), member 9 [K12303]
* SLC5A7 (129512058): high affinity choline transporter 1 [K14387]
* SLC18A3 (129522794): vesicular acetylcholine transporter [K14636]
* SLC32A1 (129497302): vesicular inhibitory amino acid transporter [K15015]
* PDYN (129495656): proenkephalin-B [K15840]
* PRKCB (129519978): protein kinase C beta type isoform X1 [K19662; EC 2.7.11.13]
* PRKCG (129500385): protein kinase C gamma type [K19663; EC 2.7.11.13]
* OGFR (129498447): opioid growth factor receptor [K27951]
* OGFRL1 (129512460): opioid growth factor receptor [K27951]
